A KEGG organism pathway
Organism: Leptonychotes weddellii (Weddell seal) (Eukaryotes > Animals > Mammals > Carnivora)
Genes are placed on KEGG's reference pathway by orthology. The organism may not use every step.

[Genes]
MDH1 (102745136): malate dehydrogenase, cytoplasmic [K00025; EC 1.1.1.37]
102728674: LOW QUALITY PROTEIN: glutamate dehydrogenase 1, mitochondrial-like [K00261; EC 1.4.1.3]
GLUD1 (102735341): glutamate dehydrogenase 1, mitochondrial [K00261; EC 1.4.1.3]
GLS (102731303): glutaminase kidney isoform, mitochondrial isoform X1 [K01425; EC 3.5.1.2]
GLS2 (102741300): glutaminase liver isoform, mitochondrial [K01425; EC 3.5.1.2]
FXYD2 (102739126): sodium/potassium-transporting ATPase subunit gamma [K01538]
ATP1A1 (102738746): sodium/potassium-transporting ATPase subunit alpha-1 [K01539; EC 7.2.2.13]
ATP1A3 (102743274): sodium/potassium-transporting ATPase subunit alpha-3 isoform X1 [K01539; EC 7.2.2.13]
102749975: sodium/potassium-transporting ATPase subunit alpha-2 isoform X1 [K01539; EC 7.2.2.13]
ATP1A4 (102750268): sodium/potassium-transporting ATPase subunit alpha-4 [K01539; EC 7.2.2.13]
ATP1B2 (102726717): sodium/potassium-transporting ATPase subunit beta-2 isoform X1 [K01540]
ATP1B1 (102729854): sodium/potassium-transporting ATPase subunit beta-1 [K01540]
ATP1B3 (102735480): sodium/potassium-transporting ATPase subunit beta-3 [K01540]
ATP1B4 (102739737): protein ATP1B4 isoform X2 [K01540]
PCK1 (102742573): phosphoenolpyruvate carboxykinase, cytosolic [GTP] [K01596; EC 4.1.1.32]
PCK2 (102745780): phosphoenolpyruvate carboxykinase [GTP], mitochondrial [K01596; EC 4.1.1.32]
AQP1 (102730400): aquaporin-1 [K09864]
SLC9A3 (102742907): solute carrier family 9 (sodium/hydrogen exchanger), member 3 [K12040]
SLC4A4 (102742609): electrogenic sodium bicarbonate cotransporter 1 isoform X4 [K13575]
SLC38A3 (102727012): sodium-coupled neutral amino acid transporter 3 isoform X1 [K13576]
SLC25A10 (102737610): solute carrier family 25 (mitochondrial dicarboxylate transporter), member 10 [K13577]
CA2 (102738329): carbonic anhydrase 2 [K18245; EC 4.2.1.1]
CA4 (102727920): carbonic anhydrase 4 [K18246; EC 4.2.1.1]

Name of this pathway: Proximal tubule bicarbonate reclamation - Leptonychotes weddellii (Weddell seal)
KEGG pathway lww04964
Class: Organismal Systems > Excretory system
